Organism: Mucilaginibacter aquatilis. Proteins placed by automatic annotation (unreviewed entries).

Sub-pathway: CMP-3-deoxy-D-manno-octulosonate from 3-deoxy-D-manno-octulosonate and CTP
Step 1 of 1: 3-deoxy-manno-octulosonate cytidylyltransferase (EC 2.7.7.38). Genes: kdsB (GO816_10740, A0A6I4I933)
  3-deoxy-alpha-D-manno-oct-2-ulosonate + CTP = CMP-3-deoxy-beta-D-manno-octulosonate + diphosphate [RHEA:23448]

Pathway: CMP-3-deoxy-D-manno-octulosonate biosynthesis (nucleotide-sugar biosynthesis) in Mucilaginibacter aquatilis.
